Organism: Marchantia polymorpha
Source: MapMan bin assignment (MapMan store resource 538)

Genes assigned to this bin (1):
- mapoly0079s0059

MapMan bin: Cell division > plastid division > contractile complex > dynamin-like protein (ARC5)
Identifier: 13.5.1.3
Parent bin: Cell division > plastid division > contractile complex
